Isopentenyl diphosphate biosynthesis via DXP pathway in Nicoletella semolina

Class: Isoprenoid biosynthesis. Proteins placed by automatic annotation (unreviewed entries).

Sub-pathway: isopentenyl diphosphate from 1-deoxy-D-xylulose 5-phosphate
Step 1 of 6: 1-deoxy-D-xylulose-5-phosphate reductoisomerase (EC 1.1.1.267). Genes: dxr (EV693_10968, A0A4R2N7D3)
  2-C-methyl-D-erythritol 4-phosphate + NADP(+) = 1-deoxy-D-xylulose 5-phosphate + NADPH + H(+) [RHEA:13717]
Step 2 of 6: 2-C-methyl-D-erythritol 4-phosphate cytidylyltransferase (EC 2.7.7.60). Genes: ispD (EV693_10738, A0A4R2N876)
  2-C-methyl-D-erythritol 4-phosphate + CTP + H(+) = 4-CDP-2-C-methyl-D-erythritol + diphosphate [RHEA:13429]
Step 3 of 6: 4-(cytidine 5'-diphospho)-2-C-methyl-D-erythritol kinase (EC 2.7.1.148). Genes: ispE (EV693_103134, A0A4R2NAT2)
  4-CDP-2-C-methyl-D-erythritol + ATP = 4-CDP-2-C-methyl-D-erythritol 2-phosphate + ADP + H(+) [RHEA:18437]
Step 4 of 6: 2-C-methyl-D-erythritol 2,4-cyclodiphosphate synthase (EC 4.6.1.12). Genes: ispF (EV693_10737, A0A4R2N877)
  4-CDP-2-C-methyl-D-erythritol 2-phosphate = 2-C-methyl-D-erythritol 2,4-cyclic diphosphate + CMP [RHEA:23864]
Step 5 of 6: (E)-4-hydroxy-3-methylbut-2-enyl-diphosphate synthase (flavodoxin) (EC 1.17.7.3). Genes: ispG (EV693_102267, A0A4R2NBV3)
  (2E)-4-hydroxy-3-methylbut-2-enyl diphosphate + oxidized [flavodoxin] + H2O + 2 H(+) = 2-C-methyl-D-erythritol 2,4-cyclic diphosphate + reduced [flavodoxin] [RHEA:43604]
Step 6 of 6: 4-hydroxy-3-methylbut-2-enyl diphosphate reductase (EC 1.17.7.4). Genes: ispH (EV693_102158, A0A4R2NBP4)
  isopentenyl diphosphate + 2 oxidized [2Fe-2S]-[ferredoxin] + H2O = (2E)-4-hydroxy-3-methylbut-2-enyl diphosphate + 2 reduced [2Fe-2S]-[ferredoxin] + 2 H(+) [RHEA:24488]
  dimethylallyl diphosphate + 2 oxidized [2Fe-2S]-[ferredoxin] + H2O = (2E)-4-hydroxy-3-methylbut-2-enyl diphosphate + 2 reduced [2Fe-2S]-[ferredoxin] + 2 H(+) [RHEA:24825]
